L-phenylalanine biosynthesis in Paroceanicella profunda

Class: Amino-acid biosynthesis. Proteins placed by automatic annotation (unreviewed entries).

Sub-pathway: phenylpyruvate from prephenate
Step 1 of 1: prephenate dehydratase (EC 4.2.1.51). Genes: FDP22_12055 (A0A5B8FHX1)
  prephenate + H(+) = 3-phenylpyruvate + CO2 + H2O [RHEA:21648]
